Pathway: Exopolysaccharide biosynthesis - Permianibacter aggregans
KEGG pathway pagr00543
Organism: Permianibacter aggregans (Prokaryotes > Bacteria > other Gammaproteobacteria > Permianibacter)
Derived from the reference map by orthology, which does not show that the pathway is active here.
Class: Metabolism > Glycan biosynthesis and metabolism

Extracellular polysaccharides or exopolysaccharides (EPS) are diverse macromolecules synthesized by microorganisms and secreted into the surrounding environment. Major parts of biofilms for bacterial communities are formed by exopolysaccharides, such as colonic acid, alginate, Psl polysaccharide, poly-N-acetyl-glucosamine and vibrio polysaccharide. Other examples of EPSs include amylovoran and stewartan in plant-pathogenic bacteria, as well as industrially used xanthan.

Genes
- E2H98_11940: MBOAT family protein [K19294]
- cysE (E2H98_02215): serine O-acetyltransferase [K00640; EC 2.3.1.30]
